Organism: Lotus japonicus
Source: MapMan bin assignment (MapMan store resource 543)

Genes assigned to this bin (1):
- lotjagi6g1v0228800

MapMan bin: Secondary metabolism > terpenoids > carotenoid biosynthesis > carotenes > lycopene epsilon cyclase (LCY-e)
Identifier: 9.1.6.1.5
Parent bin: Secondary metabolism > terpenoids > carotenoid biosynthesis > carotenes
